Organism: Saccharum spontaneum

Inferred computationally, by protein orthology, from the curated rice pathway; names of forms and residue numbers follow that pathway's proteins.

Steps:

Step 1: betaine-aldehyde dehydrogenase
BETALD + NAD+ + H2O → BET + NADH
Takes place in: chloroplast
Enzyme or catalyst: Betain aldehyde dehydrogenase, betaine-aldehyde dehydrogenase (NAD+) activity (EC 1.2.1.8)
Where:
  BETALD = betaine aldehyde
  BET = glycine betaine
  Betain aldehyde dehydrogenase = any of Homologues of BADH2, Homologues of BADH1
  Homologues of BADH2 = any of Sspon.06G0006290-3D, Sspon.06G0006290-2C, Sspon.06G0007740-1A, Sspon.06G0007740-2B
  Homologues of BADH1 = any of Sspon.05G0009730-3C, Sspon.05G0009730-1A, Sspon.05G0009730-4D

Genes (7): Sspon.05G0009730-1A, Sspon.05G0009730-3C, Sspon.05G0009730-4D, Sspon.06G0006290-2C, Sspon.06G0006290-3D, Sspon.06G0007740-1A, Sspon.06G0007740-2B

Name of the pathway: Glycine betaine biosynthesis III
Plant Reactome R-SSP-1119579

Part of: Amino acid biosynthesis